Thiamine diphosphate biosynthesis in Pseudoduganella ginsengisoli

Class: Cofactor biosynthesis. Proteins placed by automatic annotation (unreviewed entries).

Sub-pathway: thiamine phosphate from 4-amino-2-methyl-5-diphosphomethylpyrimidine and 4-methyl-5-(2-phosphoethyl)-thiazole
Step 1 of 1: thiamine phosphate synthase (EC 2.5.1.3). Genes: thiE (GM668_07775, A0A6L6PWR3)
  2-[(2R,5Z)-2-carboxy-4-methylthiazol-5(2H)-ylidene]ethyl phosphate + 4-amino-2-methyl-5-(diphosphooxymethyl)pyrimidine + 2 H(+) = thiamine phosphate + CO2 + diphosphate [RHEA:47844]
  2-(2-carboxy-4-methylthiazol-5-yl)ethyl phosphate + 4-amino-2-methyl-5-(diphosphooxymethyl)pyrimidine + 2 H(+) = thiamine phosphate + CO2 + diphosphate [RHEA:47848]
  4-methyl-5-(2-phosphooxyethyl)-thiazole + 4-amino-2-methyl-5-(diphosphooxymethyl)pyrimidine + H(+) = thiamine phosphate + diphosphate [RHEA:22328]

Sub-pathway: thiamine diphosphate from thiamine phosphate
Step 1 of 1: thiamine-phosphate kinase (EC 2.7.4.16). Genes: thiL (GM668_03335, A0A6L6PUI8)
  thiamine phosphate + ATP = thiamine diphosphate + ADP [RHEA:15913]

Not placed at a step:
Member: phosphomethylpyrimidine synthase (EC 4.1.99.17). Genes: thiC (GM668_07795, A0A6L6PXY2)
  5-amino-1-(5-phospho-beta-D-ribosyl)imidazole + S-adenosyl-L-methionine = 4-amino-2-methyl-5-(phosphooxymethyl)pyrimidine + CO + 5'-deoxyadenosine + formate + L-methionine + 3 H(+) [RHEA:24840]
Member: thiazole synthase (EC 2.8.1.10). Genes: thiG (GM668_07785, A0A6L6PXT1)
  [ThiS sulfur-carrier protein]-C-terminal-Gly-aminoethanethioate + 2-iminoacetate + 1-deoxy-D-xylulose 5-phosphate = [ThiS sulfur-carrier protein]-C-terminal Gly-Gly + 2-[(2R,5Z)-2-carboxy-4-methylthiazol-5(2H)-ylidene]ethyl phosphate + 2 H2O + H(+) [RHEA:26297]
Other members. Genes: GM668_07780 (A0A6L6PYF3)
